Coenzyme metabolism > iron-sulfur cluster assembly machinery > mitochondrial ISC system > assembly phase > adrenodoxin oxidoreductase
Physcomitrium patens, MapMan bin assignment (PLAZA 5.0)

Identifier: 7.11.2.1.6
Parent bin: Coenzyme metabolism > iron-sulfur cluster assembly machinery > mitochondrial ISC system > assembly phase

Genes assigned to this bin (1):
- LOC112287080 (NADPH:adrenodoxin oxidoreductase, mitochondrial)
